Organism: Zea mays
Source: MapMan bin assignment (MapMan store resource 537)

Genes assigned to this bin (7):
- LOC100280334 (vacuolar-type H+-pyrophosphatase5)
- LOC100286099 (pyrophosphate-energized vacuolar membrane proton pump)
- LOC100382506 (vacuolar proton pump-like protein)
- LOC101027208 (Pyrophosphate-energized vacuolar membrane proton pump 1)
- LOC103635138 (pyrophosphate-energized vacuolar membrane proton pump)
- LOC103654862 (pyrophosphate-energized vacuolar membrane proton pump)
- LOC542328 (vacuolar proton pump homolog 1)

MapMan bin: Multi-process regulation > pyrophosphate homeostasis > proton-translocating pyrophosphatase (VHP1)
Identifier: 27.7.3
Parent bin: Multi-process regulation > pyrophosphate homeostasis
